L-serine biosynthesis in Pseudidiomarina indica

Class: Amino-acid biosynthesis. Proteins placed by automatic annotation (unreviewed entries).

Sub-pathway: L-serine from 3-phospho-D-glycerate
Step 2 of 3: phosphoserine transaminase (EC 2.6.1.52). Genes: serC (SAMN02927930_00062, A0A1G6A155)
  O-phospho-L-serine + 2-oxoglutarate = 3-phosphooxypyruvate + L-glutamate [RHEA:14329]
  4-(phosphooxy)-L-threonine + 2-oxoglutarate = (R)-3-hydroxy-2-oxo-4-phosphooxybutanoate + L-glutamate [RHEA:16573]
